CDP-diacylglycerol biosynthesis in Chromobacterium violaceum ATCC 12472

Class: Phospholipid metabolism. Proteins placed by automatic annotation (unreviewed entries).

Sub-pathway: CDP-diacylglycerol from sn-glycerol 3-phosphate
Step 3 of 3: phosphatidate cytidylyltransferase (EC 2.7.7.41). Genes: cdsA (CV_2201, Q7NVY9)
  a 1,2-diacyl-sn-glycero-3-phosphate + CTP + H(+) = a CDP-1,2-diacyl-sn-glycerol + diphosphate [RHEA:16229]
